1-deoxy-D-xylulose 5-phosphate biosynthesis in Nonlabens xylanidelens

Class: Metabolic intermediate biosynthesis. Proteins placed by automatic annotation (unreviewed entries).

Sub-pathway: 1-deoxy-D-xylulose 5-phosphate from D-glyceraldehyde 3-phosphate and pyruvate
Step 1 of 1: 1-deoxy-D-xylulose-5-phosphate synthase (EC 2.2.1.7). Genes: dxs (LY01_00194, A0A2S6IQD7)
  D-glyceraldehyde 3-phosphate + pyruvate + H(+) = 1-deoxy-D-xylulose 5-phosphate + CO2 [RHEA:12605]
